One subsystem of EMBL GEMs Bacillus solani FJAT 18043, a genome-scale metabolic model of Bacillus solani FJAT 18043: 63 reactions and 2 genes.
The model file names no subsystems; reactions are grouped by the subsystem or pathway that their identifiers have in BiGG, VMH, KEGG or MetaCyc, so a group may be only a fragment of its pathway.

reaction | equation | compartment | EC | gene rule | PMID
LalaDgluMdap (tripeptide) transport via diffusion (extracellular to periplasm) | L-alanine-D-glutamate-meso-2,6-diaminoheptanedioate [extracellular space] <=> L-alanine-D-glutamate-meso-2,6-diaminoheptanedioate [periplasm] | several | - | - | -
Acetoacetate transport via diffusion (extracellular to periplasm) | Acetoacetate [extracellular space] <=> Acetoacetate [periplasm] | several | - | - | -
Acetate transport via diffusion (extracellular to periplasm) | Acetate [extracellular space] <=> Acetate [periplasm] | several | - | WP_053477609.1 or WP_056682566.1 | -
GlcNAc-anhMurNAc transport via diffusion (extracellular to periplasm) | N-Acetyl-D-glucosamine(anhydrous)N-Acetylmuramic acid [extracellular space] <=> N-Acetyl-D-glucosamine(anhydrous)N-Acetylmuramic acid [periplasm] | several | - | - | -
L-aspartate transport via diffusion (extracellular to periplasm) | L-Aspartate [extracellular space] <=> L-Aspartate [periplasm] | several | - | - | -
Butyrate transport via diffusion (extracellular to periplasm) | Butyrate (n-C4:0) [extracellular space] <=> Butyrate (n-C4:0) [periplasm] | several | - | WP_053477609.1 or WP_056682566.1 | -
Calcium (Ca+2) transport via diffusion (extracellular to periplasm) | Calcium [extracellular space] <=> Calcium [periplasm] | several | 3.6.3.8 | WP_053477609.1 or WP_056682566.1 | -
Cadmium (Cd+2) transport via diffusion (extracellular to periplasm) | Cadmium [extracellular space] <=> Cadmium [periplasm] | several | - | WP_053477609.1 or WP_056682566.1 | -
L-Cysteinylglycine transport via diffusion (extracellular to periplasm) | Cys-Gly [extracellular space] <=> Cys-Gly [periplasm] | several | - | - | -
Chloride (Cl-1) transport via diffusion (extracellular to periplasm) | Chloride [extracellular space] <=> Chloride [periplasm] | several | - | WP_053477609.1 or WP_056682566.1 | -
CO2 transport via diffusion (extracellular to periplasm) | CO2 [extracellular space] <=> CO2 [periplasm] | several | - | WP_053477609.1 or WP_056682566.1 | -
Cobalt (Co+2) transport via diffusion (extracellular to periplasm) | Co2+ [extracellular space] <=> Co2+ [periplasm] | several | - | WP_053477609.1 or WP_056682566.1 | -
L-carnitine transport via diffusion (extracellular to periplasm) | L-Carnitine [extracellular space] <=> L-Carnitine [periplasm] | several | - | - | -
Cytosine transport via diffusion (extracellular to periplasm) | Cytosine [extracellular space] <=> Cytosine [periplasm] | several | - | - | -
Copper (Cu+2) transport via diffusion (extracellular to periplasm) | Cu2+ [extracellular space] <=> Cu2+ [periplasm] | several | - | WP_053477609.1 or WP_056682566.1 | -
L-cysteine transport via diffusion (extracellular to periplasm) | L-Cysteine [extracellular space] <=> L-Cysteine [periplasm] | several | - | - | -
D-Alanine transport via diffusion (extracellular to periplasm) | D-Alanine [extracellular space] <=> D-Alanine [periplasm] | several | - | - | -
Decanoate transport via diffusion (extracellular to periplasm) | Decanoate (n-C10:0) [extracellular space] <=> Decanoate (n-C10:0) [periplasm] | several | - | - | -
Ethanol transport via diffusion (extracellular to periplasm) | Ethanol [extracellular space] <=> Ethanol [periplasm] | several | - | WP_053477609.1 or WP_056682566.1 | -
Iron (II) transport via diffusion (extracellular to periplasm) | Fe2+ [extracellular space] <=> Fe2+ [periplasm] | several | - | WP_053477609.1 or WP_056682566.1 | -
Formate transport via diffusion (extracellular to periplasm) | Formate [extracellular space] <=> Formate [periplasm] | several | - | WP_053477609.1 or WP_056682566.1 | -
D-fructose transport via diffusion (extracellular to periplasm) | D-Fructose [extracellular space] <=> D-Fructose [periplasm] | several | - | - | -
D-galacturonate transport via diffusion (extracellular to periplasm) | D-Galacturonate [extracellular space] <=> D-Galacturonate [periplasm] | several | - | WP_053477609.1 or WP_056682566.1 | -
Glucose transport via diffusion (extracellular to periplasm) | D-Glucose [extracellular space] <=> D-Glucose [periplasm] | several | - | - | -
D-glucuronat transport via diffusion (extracellular to periplasm) | D-Glucuronate [extracellular space] <=> D-Glucuronate [periplasm] | several | - | WP_053477609.1 or WP_056682566.1 | -
Glycerol-3-phosphate transport via diffusion (extracellular to periplasm) | Glycerol 3-phosphate [extracellular space] <=> Glycerol 3-phosphate [periplasm] | several | - | - | -
Glycerol transport via diffusion (extracellular to periplasm) | Glycerol [extracellular space] <=> Glycerol [periplasm] | several | - | WP_053477609.1 or WP_056682566.1 | -
H2O transport via diffusion (extracellular to periplasm) | H2O [extracellular space] <=> H2O [periplasm] | several | - | WP_053477609.1 or WP_056682566.1 (can also be spontaneous) | -
Hydrogen transport via diffusion (extracellular to periplasm) | H2 [extracellular space] <=> H2 [periplasm] | several | - | WP_053477609.1 or WP_056682566.1 | -
Proton transport via diffusion (extracellular to periplasm) | H+ [extracellular space] <=> H+ [periplasm] | several | - | WP_053477609.1 or WP_056682566.1 | -
Hypoxanthine transport via diffusion (extracellular to periplasm) | Hypoxanthine [extracellular space] <=> Hypoxanthine [periplasm] | several | - | WP_053477609.1 or WP_056682566.1 | -
L-isoleucine transport via diffusion (extracellular to periplasm) | L-Isoleucine [extracellular space] <=> L-Isoleucine [periplasm] | several | - | WP_053477609.1 or WP_056682566.1 | -
Potassium transport via diffusion (extracellular to periplasm) | Potassium [extracellular space] <=> Potassium [periplasm] | several | - | WP_053477609.1 or WP_056682566.1 | -
L-leucine transport via diffusion (extracellular to periplasm) | L-Leucine [extracellular space] <=> L-Leucine [periplasm] | several | - | WP_053477609.1 or WP_056682566.1 | -
L-lysine transport via diffusion (extracellular to periplasm) | L-Lysine [extracellular space] <=> L-Lysine [periplasm] | several | - | WP_053477609.1 or WP_056682566.1 | -
Melibiose transport via diffusion (extracellular to periplasm) | Melibiose [extracellular space] <=> Melibiose [periplasm] | several | - | - | -
Methanol transport via diffusion (extracellular to periplasm) | Methanol [extracellular space] <=> Methanol [periplasm] | several | - | WP_053477609.1 or WP_056682566.1 | -
Magnesium (Mg+2) transport via diffusion (extracellular to periplasm) | Magnesium [extracellular space] <=> Magnesium [periplasm] | several | - | WP_053477609.1 or WP_056682566.1 | -
Manganese (Mn+2) transport via diffusion (extracellular to periplasm) | Mn2+ [extracellular space] <=> Mn2+ [periplasm] | several | - | WP_053477609.1 or WP_056682566.1 | -
Nitrious oxide transport via diffusion (extracellular to periplasm) | Nitrous oxide [extracellular space] <=> Nitrous oxide [periplasm] | several | - | - | -
Sodium transport via diffusion (extracellular to periplasm) | Sodium [extracellular space] <=> Sodium [periplasm] | several | - | WP_053477609.1 or WP_056682566.1 | -
Ammonia transport via diffusion (extracellular to periplasm) | Ammonium [extracellular space] <=> Ammonium [periplasm] | several | - | WP_053477609.1 or WP_056682566.1 (can also be spontaneous) | -
Nickel transport via diffusion (extracellular to periplasm) | Nickel [extracellular space] <=> Nickel [periplasm] | several | - | WP_053477609.1 or WP_056682566.1 | -
Nitrite transport via diffusion (extracellular to periplasm) | Nitrite [extracellular space] <=> Nitrite [periplasm] | several | - | WP_053477609.1 or WP_056682566.1 | -
Nitrate transport via diffusion (extracellular to periplasm) | Nitrate [extracellular space] <=> Nitrate [periplasm] | several | - | WP_053477609.1 or WP_056682566.1 | -
Octanoate transport via diffusion (extracellular to periplasm) | Octanoate (n-C8:0) [extracellular space] <=> Octanoate (n-C8:0) [periplasm] | several | - | - | -
L-phenylalanine transport via diffusion (extracellular to periplasm) | L-Phenylalanine [extracellular space] <=> L-Phenylalanine [periplasm] | several | - | - | -
Phosphate transport via diffusion (extracellular to periplasm) | Phosphate [extracellular space] <=> Phosphate [periplasm] | several | - | WP_053477609.1 or WP_056682566.1 | -
Pantothenate transport via diffusion (extracellular to periplasm) | (R)-Pantothenate [extracellular space] <=> (R)-Pantothenate [periplasm] | several | - | - | -
Propionate transport via diffusion | Propionate (n-C3:0) [extracellular space] <=> Propionate (n-C3:0) [periplasm] | several | - | WP_053477609.1 or WP_056682566.1 | -
3-phenylpropionate transport via diffusion (extracellular to periplasm) | Phenylpropanoate [extracellular space] <=> Phenylpropanoate [periplasm] | several | - | - | -
L-Prolinylglycine transport via diffusion (extracellular to periplasm) | L-Prolinylglycine [extracellular space] <=> L-Prolinylglycine [periplasm] | several | - | - | -
Putrescine transport via diffusion (extracellular to periplasm) | Putrescine [extracellular space] <=> Putrescine [periplasm] | several | - | - | -
Pyruvate transport via diffusion (extracellular to periplasm) | Pyruvate [extracellular space] <=> Pyruvate [periplasm] | several | - | WP_053477609.1 or WP_056682566.1 | -
Ribose transport via diffusion (extracellular to periplasm) | D-Ribose [extracellular space] <=> D-Ribose [periplasm] | several | - | - | -
L-serine transport via diffusion (extracellular to periplasm) | L-Serine [extracellular space] <=> L-Serine [periplasm] | several | - | - | -
Shikimate transport via diffusion (extracellular to periplasm) | Shikimate [extracellular space] <=> Shikimate [periplasm] | several | - | - | -
Sulfate transport via diffusion (extracellular to periplasm) | Sulfate [extracellular space] <=> Sulfate [periplasm] | several | - | WP_053477609.1 or WP_056682566.1 | -
Spermidine transport via diffusion (extracellular to periplasm) | Spermidine [extracellular space] <=> Spermidine [periplasm] | several | - | - | -
Succinate transport via diffusion (extracellular to periplasm) | Succinate [extracellular space] <=> Succinate [periplasm] | several | - | - | -
Taurine transport via diffusion (extracellular to periplasm) | Taurine [extracellular space] <=> Taurine [periplasm] | several | - | WP_053477609.1 or WP_056682566.1 | -
L-valine transport via diffusion (extracellular to periplasm) | L-Valine [extracellular space] <=> L-Valine [periplasm] | several | - | WP_053477609.1 or WP_056682566.1 | -
Zinc (Zn+2) transport via diffusion (extracellular to periplasm) | Zinc [extracellular space] <=> Zinc [periplasm] | several | - | WP_053477609.1 or WP_056682566.1 | -

Genes: WP_053477609.1, WP_056682566.1

Subsystem: Transport, Outer Membrane Porin